tRNA modification in Achromobacter xylosoxidans A8

Genome GCF_000165835.1 (Betaproteobacteria); 40 of 67 orthologous groups present.

- DusA, tRNA-dihydrouridine synthase (COG0042; EC 1.3.1.91): AXYL_RS04945 (WP_013391726.1, 341 aa), AXYL_RS10990 (WP_013392862.1, 326 aa)
  (1) 5,6-dihydrouridine(20) in tRNA + NADP(+) = uridine(20) in tRNA + NADPH + H(+). (2) 5,6-dihydrouridine(20) in tRNA + NAD(+) = uridine(20) in tRNA + NADH + H(+)
- MiaA, tRNA A37 N6-isopentenylltransferase MiaA (COG0324; EC 2.5.1.75): AXYL_RS04525 (WP_013391644.1, 322 aa)
  adenosine(37) in tRNA + dimethylallyl diphosphate = N(6)-dimethylallyladenosine(37) in tRNA + diphosphate
- MiaB, tRNA A37 methylthiotransferase MiaB (COG0621; EC 2.8.4.3): AXYL_RS25545 (WP_013395770.1, 477 aa), AXYL_RS30230 (WP_041656734.1, 445 aa)
  N(6)-dimethylallyladenosine(37) in tRNA + (sulfur carrier)-SH + AH2 + 2 S-adenosyl-L-methionine = 2-methylsulfanyl-N(6)-dimethylallyladenosine(37) in tRNA + (sulfur carrier)-H + 5'-deoxyadenosine + L-methionine + A + S-adenosyl-L-homocysteine + 2 H(+)
- TsaB, tRNA A37 threonylcarbamoyladenosine modification protein TsaB (COG1214): AXYL_RS07370 (WP_013392163.1, 417 aa)
- TsaC, tRNA A37 threonylcarbamoyladenosine synthetase subunit TsaC/SUA5/YrdC (COG0009; EC 2.7.7.87): AXYL_RS22775 (WP_013395219.1, 208 aa), AXYL_RS25040 (WP_237710054.1, 329 aa)
  L-threonine + hydrogencarbonate + ATP = L-threonylcarbamoyladenylate + diphosphate + H2O
- TsaD, tRNA A37 threonylcarbamoyltransferase TsaD (COG0533; EC 2.3.1.234): AXYL_RS16965 (WP_013394052.1, 343 aa)
  L-threonylcarbamoyladenylate + adenosine(37) in tRNA = N(6)-L-threonylcarbamoyladenosine(37) in tRNA + AMP + H(+)
- TsaE, tRNA A37 threonylcarbamoyladenosine biosynthesis protein TsaE (COG0802): AXYL_RS04545 (WP_013391648.1, 179 aa)
- TcdA, tRNA A37 threonylcarbamoyladenosine dehydratase (COG1179): AXYL_RS04665 (WP_013391672.1, 276 aa)
- Bud32, tRNA A37 threonylcarbamoyltransferase component Bud32 (COG3642): AXYL_RS09890 (WP_237710020.1, 222 aa)
- Trm11, tRNA G10 N-methylase Trm11 (COG1041; EC 2.1.1.214): AXYL_RS05390 (WP_003116819.1, 369 aa)
  guanosine(10) in tRNA + S-adenosyl-L-methionine = N(2)-methylguanosine(10) in tRNA + S-adenosyl-L-homocysteine + H(+)
- TrmB, tRNA G46 N7-methylase TrmB (COG0220; EC 2.1.1.33): AXYL_RS28785 (WP_013396410.1, 274 aa)
  guanosine(46) in tRNA + S-adenosyl-L-methionine = N(7)-methylguanosine(46) in tRNA + S-adenosyl-L-homocysteine
- TrmD, tRNA G37 N-methylase TrmD (COG0336; EC 2.1.1.228): AXYL_RS10765 (WP_013392821.1, 274 aa)
  guanosine(37) in tRNA + S-adenosyl-L-methionine = N(1)-methylguanosine(37) in tRNA + S-adenosyl-L-homocysteine + H(+)
- MnmA, tRNA U34 2-thiouridine synthase MnmA/TrmU, contains the PP-loop ATPase domain (COG0482; EC 2.8.1.13): AXYL_RS09540 (WP_013392586.1, 372 aa)
  S-sulfanyl-L-cysteinyl-[protein] + uridine(34) in tRNA + AH2 + ATP = 2-thiouridine(34) in tRNA + L-cysteinyl-[protein] + A + AMP + diphosphate + H(+)
- MnmC, tRNA U34 5-methylaminomethyl-2-thiouridine-forming methyltransferase MnmC (COG4121; EC 2.1.1.61): AXYL_RS04060 (WP_013391553.1, 623 aa)
  5-aminomethyl-2-thiouridine(34) in tRNA + S-adenosyl-L-methionine = 5-methylaminomethyl-2-thiouridine(34) in tRNA + S-adenosyl-L-homocysteine + H(+)
- MnmE, tRNA U34 5-carboxymethylaminomethyl modifying GTPase MnmE/TrmE (COG0486): AXYL_RS32235 (WP_013397065.1, 450 aa)
- MnmG, tRNA U34 5-carboxymethylaminomethyl modifying enzyme MnmG/GidA (COG0445): AXYL_RS32165 (WP_013397052.1, 639 aa)
- PcnB, tRNA nucleotidyltransferase/poly(A) polymerase (COG0617; EC 2.7.7.72): AXYL_RS04505 (WP_013391640.1, 454 aa), AXYL_RS30795 (WP_013396799.1, 366 aa)
  a tRNA precursor + 2 CTP + ATP = a tRNA with a 3' CCA end + 3 diphosphate
- QueA, S-adenosylmethionine:tRNA-ribosyltransferase-isomerase (queuine synthetase) (COG0809; EC 2.4.99.17): AXYL_RS25450 (WP_013395752.1, 352 aa)
  7-aminomethyl-7-carbaguanosine(34) in tRNA + S-adenosyl-L-methionine = epoxyqueuosine(34) in tRNA + adenine + L-methionine + 2 H(+)
- QueC, 7-cyano-7-deazaguanine synthase (queuosine biosynthesis) (COG0603; EC 6.3.4.20): AXYL_RS29420 (WP_013396535.1, 239 aa)
  7-carboxy-7-carbaguanine + NH4(+) + 2 ATP = 7-cyano-7-carbaguanine + 2 AMP + 2 diphosphate + 2 H(+)
- QueD, 6-pyruvoyl-tetrahydropterin synthase (COG0720; EC 4.1.2.50): AXYL_RS17435 (WP_013394146.1, 147 aa)
  7,8-dihydroneopterin 3'-triphosphate + H2O = 6-carboxy-5,6,7,8-tetrahydropterin + triphosphate + acetaldehyde + 2 H(+)
- QueE, 7-carboxy-7-deazaguanine synthase NrdG/QueE (COG0602; EC:4.3.99.3): AXYL_RS17430 (WP_041653863.1, 210 aa)
  6-carboxy-5,6,7,8-tetrahydropterin + H(+) = 7-carboxy-7-carbaguanine + NH4(+)
- QueFC, NADPH-dependent 7-cyano-7-deazaguanine reductase QueF, C-terminal domain (COG0780; EC 1.7.1.13): AXYL_RS21660 (WP_013395000.1, 274 aa)
  7-aminomethyl-7-carbaguanine + 2 NADP(+) = 7-cyano-7-carbaguanine + 2 NADPH + 3 H(+)
- SelU, tRNA 2-selenouridine synthase SelU, contains rhodanese domain (COG2603; EC 2.5.1.-): AXYL_RS22460 (WP_013395158.1, 354 aa)
- SpoU, tRNA G18 (ribose-2'-O)-methylase SpoU (COG0566; EC 2.1.1.34): AXYL_RS09720 (WP_013392619.1, 245 aa), AXYL_RS14000 (WP_013393452.1, 262 aa)
  guanosine(18) in tRNA + S-adenosyl-L-methionine = 2'-O-methylguanosine(18) in tRNA + S-adenosyl-L-homocysteine + H(+)
- TadA, tRNA(Arg) A34 adenosine deaminase TadA (COG0590; EC 3.5.4.33): AXYL_RS17075 (WP_049797936.1, 149 aa), AXYL_RS18940 (WP_013394459.1, 164 aa)
  adenosine(34) in tRNA + H2O + H(+) = inosine(34) in tRNA + NH4(+)
- RluF, tRNA(Tyr)-35 pseudouridylate synthase RluF (COG1187): AXYL_RS08885 (WP_013392460.1, 604 aa), AXYL_RS13470 (WP_013393347.1, 243 aa), AXYL_RS15870 (WP_013393829.1, 241 aa)
- Tgt, Queuine/archaeosine tRNA-ribosyltransferase (COG0343; EC 2.4.2.29): AXYL_RS25455 (WP_013395753.1, 378 aa)
  7-aminomethyl-7-carbaguanine + guanosine(34) in tRNA = 7-aminomethyl-7-carbaguanosine(34) in tRNA + guanine
- TilS, tRNA(Ile)-lysidine synthase TilS/MesJ or tRNA-C32 2-thiocytidine synthase TtcA (COG0037; EC 6.3.4.19;EC 2.8.1.-): AXYL_RS01735 (WP_013391105.1, 322 aa), AXYL_RS22475 (WP_041655896.1, 324 aa), AXYL_RS31150 (WP_237709957.1, 367 aa)
  cytidine(34) in tRNA(Ile2) + L-lysine + ATP = lysidine(34) in tRNA(Ile2) + AMP + diphosphate + H(+)
- Trm4, tRNA-C34 or C48 C5-methylase Trm4/Trm9 (COG0144; EC:2.1.1.229;EC 2.1.1.-): AXYL_RS30135 (WP_013396671.1, 445 aa), AXYL_RS35445 (WP_041655791.1, 456 aa)
  5-(carboxymethyl)uridine(34) in tRNA + S-adenosyl-L-methionine = 5-(2-methoxy-2-oxoethyl)uridine(34) in tRNA + S-adenosyl-L-homocysteine
- Trm7, tRNA-C32/G34 (ribose-2'-O)-methylase Trm7 (COG0293; EC 2.1.1.205): AXYL_RS24650 (WP_013395591.1, 210 aa)
  cytidine(32)/guanosine(34) in tRNA + 2 S-adenosyl-L-methionine = 2'-O-methylcytidine(32)/2'-O-methylguanosine(34) in tRNA + 2 S-adenosyl-L-homocysteine + 2 H(+)
- TrmA, tRNA/tmRNA/rRNA uracil-C5-methylase, TrmA/RlmC/RlmD family (COG2265; EC 2.1.1.35;EC 2.1.1.189;EC 2.1.1.190): AXYL_RS16915 (WP_013394042.1, 497 aa)
  uridine(54) in tRNA + S-adenosyl-L-methionine = 5-methyluridine(54) in tRNA + S-adenosyl-L-homocysteine + H(+); uridine(747) in 23S rRNA + S-adenosyl-L-methionine = 5-methyluridine(747) in 23S rRNA + S-adenosyl-L-homocysteine + H(+); uridine(1939) in 23S rRNA + S-adenosyl-L-methionine = 5-methyluridine(1939) in 23S rRNA + S-adenosyl-L-homocysteine + H(+)
- TrmJ, tRNA-C32,U32 (ribose-2'-O)-methylase TrmJ or a related methyltransferase (COG0565; EC 2.1.1.200): AXYL_RS22575 (WP_013395178.1, 263 aa)
  (1) cytidine(32) in tRNA + S-adenosyl-L-methionine = 2'-O-methylcytidine(32) in tRNA + S-adenosyl-L-homocysteine + H(+). (2) uridine(32) in tRNA + S-adenosyl-L-methionine = 2'-O-methyluridine(32) in tRNA + S-adenosyl-L-homocysteine + H(+)
- Dcm, tRNA-C38 C5-methylase DNMT2/TRDMT1 (COG0270; EC 2.1.1.204): AXYL_RS05275 (WP_013391790.1, 536 aa), AXYL_RS33465 (WP_013397252.1, 652 aa)
  cytidine(38) in tRNA + S-adenosyl-L-methionine = 5-methylcytidine(38) in tRNA + S-adenosyl-L-homocysteine + H(+)
- CmoM, tRNA-U34 5-carboxymethoxyuridine methylase CmoM (COG2227; EC:2.1.1.-): AXYL_RS08480 (WP_013392384.1, 242 aa), AXYL_RS11980 (WP_041653324.1, 209 aa), AXYL_RS12330 (WP_013393122.1, 265 aa), AXYL_RS13505 (WP_013393354.1, 251 aa), AXYL_RS21165 (WP_013394901.1, 200 aa), AXYL_RS31240 (WP_013396889.1, 247 aa), AXYL_RS34520 (WP_013396890.1, 311 aa)
- TapT, tRNA-U47 aminocarboxypropyltransferase TapT (COG1187; EC:2.5.1.25): AXYL_RS08885 (WP_013392460.1, 604 aa), AXYL_RS13470 (WP_013393347.1, 243 aa), AXYL_RS15870 (WP_013393829.1, 241 aa)
  a uridine in tRNA + S-adenosyl-L-methionine = a 3-[(3S)-3-amino-3-carboxypropyl]uridine in tRNA + S-methyl-5'-thioadenosine + H(+)
- TrmL, tRNA(Leu) C34 or U34 (ribose-2'-O)-methylase TrmL, contains SPOUT domain (COG0219; EC 2.1.1.207): AXYL_RS30090 (WP_013396662.1, 156 aa)
  (1) cytidine(34) in tRNA + S-adenosyl-L-methionine = 2'-O-methylcytidine(34) in tRNA + S-adenosyl-L-homocysteine + H(+). (2) 5-carboxymethylaminomethyluridine(34) in tRNA(Leu) + S-adenosyl-L-methionine = 5-carboxymethylaminomethyl-2'-O-methyluridine(34) in tRNA(Leu) + S-adenosyl-L-homocysteine + H(+)
- TrmN6, tRNA1(Val) A37 N6-methylase TrmN6 (COG4123; EC 2.1.1.223): AXYL_RS15795 (WP_049797932.1, 289 aa)
  adenosine(37) in tRNA1(Val) + S-adenosyl-L-methionine = N(6)-methyladenosine(37) in tRNA1(Val) + S-adenosyl-L-homocysteine + H(+)
- Trm14, tRNA-G6 N2-methylase Trm14 (COG0116; EC 2.1.1.256): AXYL_RS08055 (WP_013392300.1, 586 aa)
  guanosine(6) in tRNA + S-adenosyl-L-methionine = N(2)-methylguanosine(6) in tRNA + S-adenosyl-L-homocysteine + H(+)
- TruA, tRNA-U38,U39,U40 pseudouridine synthase TruA (COG0101; EC 5.4.99.12): AXYL_RS11120 (WP_013392888.1, 269 aa)
  uridine(38/39/40) in tRNA = pseudouridine(38/39/40) in tRNA
- TruB, tRNA-U55 pseudouridine synthase TruB (COG0130; EC 5.4.99.25): AXYL_RS08910 (WP_013392464.1, 250 aa)
  uridine(55) in tRNA = pseudouridine(55) in tRNA
Not found in this genome: MiaE (COG4445), Pcc1 (COG2892), QueG (COG1600), CCA1 (COG1746), Cgi121 (COG1617), Gcd14 (COG2519), Pus10 (COG1258), SEN2 (COG1676), Tan1 (COG1818), Thg1 (COG4021), TiaS (COG1571), TmcA (COG1444), TmcAL (COG1323), Trl1 (COG5324), Trm5 (COG2520), TrmFO (COG1206), CmoB (COG0500), TrmK (COG2384), TrmO (COG1720), TrmR (COG4122), TrmY (COG1901), Trm1 (COG1867), Trm10 (COG2419), TruD (COG0585), Tyw1 (COG0731), Tyw3 (COG1590),  (COG2117)
